Organism: Oreochromis aureus. Proteins placed by automatic annotation (unreviewed entries).

Sub-pathway: L-homocysteine from S-adenosyl-L-homocysteine
Step 1 of 1: adenosylhomocysteinase (EC 3.13.2.1). Genes: AHCYL1 (A0A668SS71), AHCYL2 (A0A668TBN6), AHCY (A0A668U9J9)
  S-adenosyl-L-homocysteine + H2O = L-homocysteine + adenosine [RHEA:21708]

Not placed at a step:
Other members. Genes: AHCYL2 (A0A668TWB0), AHCYL1 (A0A668VXI7)

Pathway: L-homocysteine biosynthesis (amino-acid biosynthesis) in Oreochromis aureus.
